Vitamin B6 metabolism - Stutzerimonas zhaodongensis
KEGG pathway pzd00750
Organism: Stutzerimonas zhaodongensis (Prokaryotes > Bacteria > other Gammaproteobacteria > Stutzerimonas)
The steps and any description are KEGG's general ones. This genome's genes are matched to them by orthology.
Class: Metabolism > Metabolism of cofactors and vitamins

Pyridoxal phosphate biosynthesis, erythrose-4P => pyridoxal-P (module M00124, complete in this genome):
1) D-Erythrose 4-phosphate <=> 4-Phospho-D-erythronate. D-Erythrose 4-phosphate + NAD+ + H2O <=> 4-Phospho-D-erythronate + NADH + H+ (R01825, EC 1.2.1.72). Catalysed by D-erythrose 4-phosphate dehydrogenase: epd (KQ248_06770).
2) 4-Phospho-D-erythronate <=> 2-Oxo-3-hydroxy-4-phosphobutanoate. 4-Phospho-D-erythronate + NAD+ <=> 2-Oxo-3-hydroxy-4-phosphobutanoate + NADH + H+ (R04210, EC 1.1.1.290). Catalysed by erythronate-4-phosphate dehydrogenase: pdxB (KQ248_16860).
3) 2-Oxo-3-hydroxy-4-phosphobutanoate <=> O-Phospho-4-hydroxy-L-threonine. O-Phospho-4-hydroxy-L-threonine + 2-Oxoglutarate <=> 2-Oxo-3-hydroxy-4-phosphobutanoate + L-Glutamate (R05085, EC 2.6.1.52). Catalysed by phosphoserine aminotransferase: serC (KQ248_17010).
4) O-Phospho-4-hydroxy-L-threonine => 2-Amino-3-oxo-4-phosphonooxybutyrate. O-Phospho-4-hydroxy-L-threonine + NAD+ <=> 2-Amino-3-oxo-4-phosphonooxybutyrate + NADH + H+ (R05681, EC 1.1.1.262). Catalysed by 4-hydroxythreonine-4-phosphate dehydrogenase: pdxA (KQ248_01170).
5) 2-Amino-3-oxo-4-phosphonooxybutyrate => 3-Amino-2-oxopropyl phosphate. 2-Amino-3-oxo-4-phosphonooxybutyrate <=> 3-Amino-2-oxopropyl phosphate + CO2 (R07406, EC 1.1.1.262). Catalysed by 4-hydroxythreonine-4-phosphate dehydrogenase: pdxA.
6) 3-Amino-2-oxopropyl phosphate => Pyridoxine phosphate. 3-Amino-2-oxopropyl phosphate + 1-Deoxy-D-xylulose 5-phosphate <=> Pyridoxine phosphate + Orthophosphate + 2 H2O (R05838, EC 2.6.99.2). Catalysed by pyridoxine 5-phosphate synthase: pdxJ (KQ248_20620).
7) Pyridoxine phosphate => Pyridoxal phosphate. Pyridoxine phosphate + Oxygen <=> Hydrogen peroxide + Pyridoxal phosphate (R00278, EC 1.4.3.5). Catalysed by pyridoxamine 5'-phosphate oxidase: pdxH (KQ248_19855).

Further reactions:
O-Phospho-4-hydroxy-L-threonine => 4-Hydroxy-L-threonine. O-Phospho-4-hydroxy-L-threonine + H2O <=> 4-Hydroxy-L-threonine + Orthophosphate (R05086, EC 4.2.3.1). Catalysed by threonine synthase: thrC (KQ248_20780).
Pyridoxine <=> Pyridoxal. Pyridoxine + Oxygen <=> Pyridoxal + Hydrogen peroxide (R01711, EC 1.4.3.5). Catalysed by pyridoxamine 5'-phosphate oxidase: pdxH.
Pyridoxamine phosphate => Pyridoxal phosphate. Pyridoxamine phosphate + H2O + Oxygen <=> Pyridoxal phosphate + Ammonia + Hydrogen peroxide (R00277, EC 1.4.3.5). Catalysed by pyridoxamine 5'-phosphate oxidase: pdxH.
Pyridoxamine <=> Pyridoxal. Pyridoxamine + H2O + Oxygen <=> Pyridoxal + Ammonia + Hydrogen peroxide (R01710, EC 1.4.3.5). Catalysed by pyridoxamine 5'-phosphate oxidase: pdxH.

Modules complete in this genome:
Pyridoxal phosphate biosynthesis, erythrose-4P => pyridoxal-P (M00124)
